GMP biosynthesis in Bradyrhizobium lablabi

Class: Purine metabolism. Proteins placed by automatic annotation (unreviewed entries).

Sub-pathway: GMP from XMP (L-Gln route)
Step 1 of 1: GMP synthase (glutamine-hydrolyzing) (EC 6.3.5.2). Genes: guaA (CQ14_17675, A0A0R3N6W2), guaA (SAMN05444159_0497, A0A1M6IXW8)
  XMP + L-glutamine + ATP + H2O = GMP + L-glutamate + AMP + diphosphate + 2 H(+) [RHEA:11680]
